Gut microbiome atlas model msp_0587: Taurine and hypotaurine metabolism
Organism: unclassified Fusobacterium (metagenomic species pangenome msp_0587)
4 reactions.
The model file names no subsystems; reactions are grouped by the subsystem or pathway that their identifiers have in BiGG, VMH, KEGG or MetaCyc, so a group may be only a fragment of its pathway.

reaction | equation | compartment | EC | gene rule | PMID
rxn00173: Acetyl-CoA:orthophosphate acetyltransferase | Phosphate + Acetyl-CoA + H+ <=> CoA + Acetylphosphate | cytosol | 2.3.1.8 | - | -
rxn00225: ATP:acetate phosphotransferase | ADP + Acetylphosphate => ATP + Acetate + H+ | cytosol | 2.7.2.1, 2.7.2.15 | - | -
rxn01758 | H2O + NAD + 3-Sulfinoalanine => NADH + H+ + L-Cysteate | cytosol | - | - | -
rxn06025: (5-Glutamyl)-peptide:amino-acid 5-glutamyltransferase | H+ + Taurine + (5-L-Glutamyl)-peptide <=> 5-Glutamyl-taurine + Peptide | cytosol | 2.3.2.2 | - | -